Pathway: Pentose phosphate pathway - Polynucleobacter paludilacus
KEGG pathway ppal00030
Organism: Polynucleobacter paludilacus (Prokaryotes > Bacteria > Betaproteobacteria > Polynucleobacter)
Projected from a reference pathway through KEGG orthologs, so not all of it need apply to this organism.
Class: Metabolism > Carbohydrate metabolism

[Pentose phosphate pathway, non-oxidative phase, fructose-6P => ribose-5P (module M00007, complete in this genome)]
1) D-Fructose 6-phosphate + D-Glyceraldehyde 3-phosphate <=> D-Erythrose 4-phosphate + D-Xylulose 5-phosphate (R01067, EC 2.2.1.1). Catalysed by transketolase: tkt (AOC06_01185).
2) D-Erythrose 4-phosphate + D-Fructose 6-phosphate <=> Sedoheptulose 7-phosphate + D-Glyceraldehyde 3-phosphate. Sedoheptulose 7-phosphate + D-Glyceraldehyde 3-phosphate <=> D-Erythrose 4-phosphate + D-Fructose 6-phosphate (R08575, EC 2.2.1.2). Catalysed by transaldolase: tal (AOC06_03695).
3) Sedoheptulose 7-phosphate + D-Glyceraldehyde 3-phosphate <=> D-Ribose 5-phosphate + D-Xylulose 5-phosphate (R01641, EC 2.2.1.1). Catalysed by transketolase: tkt.
4) D-Xylulose 5-phosphate <=> D-Ribulose 5-phosphate. D-Ribulose 5-phosphate <=> D-Xylulose 5-phosphate (R01529, EC 5.1.3.1). Catalysed by ribulose-phosphate 3-epimerase: rpe (AOC06_00785).
5) D-Ribulose 5-phosphate <=> D-Ribose 5-phosphate. D-Ribose 5-phosphate <=> D-Ribulose 5-phosphate (R01056, EC 5.3.1.6). Catalysed by ribose 5-phosphate isomerase A: rpiA (AOC06_03700).

[Pentose phosphate pathway (Pentose phosphate cycle) (module M00004, partly present)]
1) beta-D-Glucose 6-phosphate => D-Glucono-1,5-lactone 6-phosphate. Reaction R02736 or R10907. No gene is listed for this step.
2) D-Glucono-1,5-lactone 6-phosphate => 6-Phospho-D-gluconate. Reaction R02035. No gene is listed for this step.
3) 6-Phospho-D-gluconate => D-Ribulose 5-phosphate. Reaction R01528 or R10221. No gene is listed for this step.
4) D-Ribulose 5-phosphate <=> D-Xylulose 5-phosphate. Reaction R01529 (rpe), as in step 4 of module M00007.
5) From the product of step 3: D-Ribulose 5-phosphate <=> D-Ribose 5-phosphate. Reaction R01056 (rpiA), as in step 5 of module M00007.
6) D-Ribose 5-phosphate + D-Xylulose 5-phosphate <=> Sedoheptulose 7-phosphate + D-Glyceraldehyde 3-phosphate. Reaction R01641 (tkt), as in step 3 of module M00007.
7) Sedoheptulose 7-phosphate + D-Glyceraldehyde 3-phosphate <=> D-Erythrose 4-phosphate + D-Fructose 6-phosphate. Reaction R08575 (tal), as in step 2 of module M00007.
8) D-Erythrose 4-phosphate + D-Xylulose 5-phosphate <=> D-Fructose 6-phosphate + D-Glyceraldehyde 3-phosphate. Reaction R01067 (tkt), as in step 1 of module M00007.
9) D-Fructose 6-phosphate <=> alpha-D-Glucose 6-phosphate. alpha-D-Glucose 6-phosphate <=> D-Fructose 6-phosphate (R13199, EC 5.3.1.9). Catalysed by glucose-6-phosphate isomerase: pgi (AOC06_05695).
10) alpha-D-Glucose 6-phosphate <=> beta-D-Glucose 6-phosphate (R02739, EC 5.3.1.9). Catalysed by glucose-6-phosphate isomerase: pgi.

[Further reactions]
- D-Fructose 1,6-bisphosphate <=> D-Glyceraldehyde 3-phosphate. D-Fructose 1,6-bisphosphate <=> Glycerone phosphate + D-Glyceraldehyde 3-phosphate (R01068, EC 4.1.2.13). Catalysed by fructose-bisphosphate aldolase, class II: AOC06_07525.
- D-Ribose 5-phosphate <=> 5-Phospho-alpha-D-ribose 1-diphosphate. ATP + D-Ribose 5-phosphate <=> AMP + 5-Phospho-alpha-D-ribose 1-diphosphate (R01049, EC 2.7.6.1). Catalysed by ribose-phosphate pyrophosphokinase: AOC06_07980.
- D-Fructose 1,6-bisphosphate => D-Fructose 6-phosphate. D-Fructose 1,6-bisphosphate + H2O <=> D-Fructose 6-phosphate + Orthophosphate (R00762, EC 3.1.3.11). Catalysed by fructose-1,6-bisphosphatase I: AOC06_02550.
- alpha-D-Glucose 6-phosphate <=> beta-D-Fructose 6-phosphate (R02740, EC 5.3.1.9). Catalysed by glucose-6-phosphate isomerase: pgi.
- D-Gluconic acid <=> 2-Keto-D-gluconic acid. D-Gluconic acid + NADP+ <=> 2-Keto-D-gluconic acid + NADPH + H+ (R01739, EC 1.1.1.215). Catalysed by glyoxylate/hydroxypyruvate/2-ketogluconate reductase: AOC06_06415.
- D-Glycerate => 2-Phospho-D-glycerate. D-Glycerate + ATP <=> 2-Phospho-D-glycerate + ADP (R08572, EC 2.7.1.165). Catalysed by glycerate 2-kinase: AOC06_07820.
- alpha-D-Ribose 1-phosphate <=> D-Ribose 5-phosphate (R01057, EC 5.4.2.2). Catalysed by phosphomannomutase / phosphoglucomutase: AOC06_05710.

[Modules complete in this genome]
- PRPP biosynthesis, ribose-5P => PRPP (M00005)
- Pentose phosphate pathway, non-oxidative phase, fructose-6P => ribose-5P (M00007)
